Organism: Trypanosoma theileri. Proteins placed by automatic annotation (unreviewed entries).

Member: UDP-N-acetylglucosamine--dolichyl-phosphate N-acetylglucosaminephosphotransferase (EC 2.7.8.15). Genes: TM35_000063690 (A0A1X0P351)
  a di-trans,poly-cis-dolichyl phosphate + UDP-N-acetyl-alpha-D-glucosamine = an N-acetyl-alpha-D-glucosaminyl-diphospho-di-trans,poly-cis-dolichol + UMP [RHEA:13289]
Member: dolichyl-phosphate beta-D-mannosyltransferase (EC 2.4.1.83). Genes: TM35_000025230 (A0A1X0P8C1)
  a di-trans,poly-cis-dolichyl phosphate + GDP-alpha-D-mannose = a di-trans,poly-cis-dolichyl beta-D-mannosyl phosphate + GDP [RHEA:21184]
Member: dolichyl-diphosphooligosaccharide--protein glycotransferase (EC 2.4.99.18). Genes: TM35_000751100 (A0A1X0NFU7)
  a di-trans,poly-cis-dolichyl diphosphooligosaccharide + L-asparaginyl-[protein] = N(4)-(oligosaccharide-(1->4)-N-acetyl-beta-D-glucosaminyl-(1->4)-N-acetyl-beta-D-glucosaminyl)-L-asparaginyl-[protein] + a di-trans,poly-cis-dolichyl diphosphate + H(+) [RHEA:22980]
Member: GDP-Man:Man2GlcNAc2-PP-dolichol alpha-1,6-mannosyltransferase (EC 2.4.1.257); GDP-Man:Man1GlcNAc2-PP-dolichol alpha-1,3-mannosyltransferase (EC 2.4.1.132). Genes: TM35_000015110 (A0A1X0P9N2)
  an alpha-D-Man-(1->3)-beta-D-Man-(1->4)-beta-D-GlcNAc-(1->4)-alpha-D-GlcNAc-diphospho-di-trans,poly-cis-dolichol + GDP-alpha-D-mannose = an alpha-D-Man-(1->3)-[alpha-D-Man-(1->6)]-beta-D-Man-(1->4)-beta-D-GlcNAc-(1->4)-alpha-D-GlcNAc-diphospho-di-trans,poly-cis-dolichol + GDP + H(+) [RHEA:29519]
  a beta-D-Man-(1->4)-beta-D-GlcNAc-(1->4)-alpha-D-GlcNAc-diphospho-di-trans,poly-cis-dolichol + GDP-alpha-D-mannose = an alpha-D-Man-(1->3)-beta-D-Man-(1->4)-beta-D-GlcNAc-(1->4)-alpha-D-GlcNAc-diphospho-di-trans,poly-cis-dolichol + GDP + H(+) [RHEA:29515]
Member: GDP-Man:Man3GlcNAc2-PP-dolichol alpha-1,2-mannosyltransferase (EC 2.4.1.131). Genes: TM35_000041530 (A0A1X0P5V7)
  an alpha-D-Man-(1->3)-[alpha-D-Man-(1->6)]-beta-D-Man-(1->4)-beta-D-GlcNAc-(1->4)-alpha-D-GlcNAc-diphospho-di-trans,poly-cis-dolichol + 2 GDP-alpha-D-mannose = an alpha-D-Man-(1->2)-alpha-D-Man-(1->2)-alpha-D-Man-(1->3)-[alpha-D-Man-(1->6)]-beta-D-Man-(1->4)-beta-D-GlcNAc-(1->4)-alpha-D-GlcNAc-diphospho-di-trans,poly-cis-dolichol + 2 GDP + 2 H(+) [RHEA:29523]
Member: dolichyl-P-Man:Man7GlcNAc2-PP-dolichol alpha-1,6-mannosyltransferase (EC 2.4.1.260). Genes: TM35_000231390 (A0A1X0NRI6)
  an alpha-D-Man-(1->2)-alpha-D-Man-(1->2)-alpha-D-Man-(1->3)-[alpha-D-Man-(1->2)-alpha-D-Man-(1->3)-alpha-D-Man-(1->6)]-beta-D-Man-(1->4)-beta-D-GlcNAc-(1->4)-alpha-D-GlcNAc-diphospho-di-trans,poly-cis-dolichol + a di-trans,poly-cis-dolichyl beta-D-mannosyl phosphate = an alpha-D-Man-(1->2)-alpha-D-Man-(1->2)-alpha-D-Man-(1->3)-[alpha-D-Man-(1->2)-alpha-D-Man-(1->3)-[alpha-D-Man-(1->6)]-alpha-D-Man-(1->6)]-beta-D-Man-(1->4)-beta-D-GlcNAc-(1->4)-alpha-D-GlcNAc-diphospho-di-trans,poly-cis-dolichol + a di-trans,poly-cis-dolichyl phosphate + H(+) [RHEA:29535]
Other members. Genes: TM35_000321190 (A0A1X0NM38), TM35_000232150 (A0A1X0NRC1), TM35_000232120 (A0A1X0NRL6), TM35_000093310 (A0A1X0P0A1), TM35_000074680 (A0A1X0P264), TM35_000053420 (A0A1X0P483)

Pathway: protein glycosylation (protein modification) in Trypanosoma theileri.
